A KEGG organism pathway
Organism: Halomicrobium mukohataei (Prokaryotes > Archaea > Methanobacteriota > Halomicrobium)
Projected from a reference pathway through KEGG orthologs, so not all of it need apply to this organism.

[Reaction sequence 1 (genes listed for only part of it)]
1) L-Glutamate => 4-Aminobutanoate. Reaction R00261. No gene is listed for this step.
2) 4-Aminobutanoate <=> Succinate semialdehyde. 4-Aminobutanoate + 2-Oxoglutarate <=> Succinate semialdehyde + L-Glutamate (R01648, EC 2.6.1.19). Catalysed by 4-aminobutyrate aminotransferase: Hmuk_2207.
3) Succinate semialdehyde => Succinate. Succinate semialdehyde + NAD+ + H2O <=> Succinate + NADH + H+ (R00713, EC 1.2.1.16). Catalysed by succinate-semialdehyde dehydrogenase / glutarate-semialdehyde dehydrogenase: Hmuk_1328. Alternatively: Succinate semialdehyde + NADP+ + H2O <=> Succinate + NADPH + H+ (R00714, EC 1.2.1.16, 1.2.1.79). Catalysed by succinate-semialdehyde dehydrogenase / glutarate-semialdehyde dehydrogenase: Hmuk_1328.

[Further reactions]
Acetyl-CoA <=> Acetoacetyl-CoA. 2 Acetyl-CoA <=> CoA + Acetoacetyl-CoA (R00238, EC 2.3.1.9). Catalysed by acetyl-CoA C-acetyltransferase: Hmuk_2810, Hmuk_2284.
Acetoacetyl-CoA + Acetyl-CoA => (S)-3-Hydroxy-3-methylglutaryl-CoA. (S)-3-Hydroxy-3-methylglutaryl-CoA + CoA <=> Acetyl-CoA + H2O + Acetoacetyl-CoA (R01978, EC 2.3.3.10). Catalysed by hydroxymethylglutaryl-CoA synthase: Hmuk_1739.
Succinate <=> Fumarate. Quinone + Succinate <=> Hydroquinone + Fumarate (R02164, EC 1.3.5.1). Catalysed by succinate dehydrogenase flavoprotein subunit: Hmuk_1440, Hmuk_2079; succinate dehydrogenase iron-sulfur subunit: Hmuk_2078; succinate dehydrogenase cytochrome b subunit: Hmuk_2076; succinate dehydrogenase membrane anchor subunit: Hmuk_2077.
Pyruvate => (S)-2-Acetolactate. (S)-2-Acetolactate + CO2 <=> 2 Pyruvate (R00226, EC 2.2.1.6). Catalysed by acetolactate synthase I/II/III large subunit: Hmuk_2652, Hmuk_0325; acetolactate synthase I/III small subunit: Hmuk_2653.
Pyruvate => Acetyl-CoA. 2 Reduced ferredoxin + Acetyl-CoA + CO2 + 2 H+ <=> 2 Oxidized ferredoxin + Pyruvate + CoA (R01196, EC 1.2.7.1, 1.2.7.11). Catalysed by pyruvate ferredoxin oxidoreductase alpha subunit: Hmuk_2160; pyruvate ferredoxin oxidoreductase beta subunit: Hmuk_2161; 2-oxoglutarate/2-oxoacid ferredoxin oxidoreductase subunit alpha: Hmuk_3087; 2-oxoglutarate/2-oxoacid ferredoxin oxidoreductase subunit beta: Hmuk_3088.
(S)-3-Hydroxybutanoyl-CoA <=> Acetoacetyl-CoA. (S)-3-Hydroxybutanoyl-CoA + NADP+ <=> Acetoacetyl-CoA + NADPH + H+ (R01976, EC 1.1.1.157). Catalysed by 3-hydroxybutyryl-CoA dehydrogenase: Hmuk_2910, Hmuk_2678.
(R)-3-Hydroxybutanoyl-CoA <=> Crotonoyl-CoA. (R)-3-Hydroxybutanoyl-CoA <=> Crotonoyl-CoA + H2O (R03027, EC 4.2.1.55). Catalysed by 3-hydroxybutyryl-CoA dehydratase: Hmuk_0987.
(R)-3-Hydroxybutanoyl-CoA <=> Poly-beta-hydroxybutyrate. n (R)-3-Hydroxybutanoyl-CoA <=> Poly-beta-hydroxybutyrate + n CoA (R04254, EC 2.3.1.304). Catalysed by poly[(R)-3-hydroxyalkanoate] polymerase subunit PhaC: Hmuk_0991; poly[(R)-3-hydroxyalkanoate] polymerase subunit PhaE: Hmuk_0990.

This pathway is Butanoate metabolism - Halomicrobium mukohataei.
KEGG pathway hmu00650
Class: Metabolism > Carbohydrate metabolism
